Pathway: Propanoate metabolism - Nitrosospira sp. NRS527
KEGG pathway niz00640
Organism: Nitrosospira sp. NRS527 (Prokaryotes > Bacteria > Betaproteobacteria > Nitrosospira)
Projected from a reference pathway through KEGG orthologs, so not all of it need apply to this organism.
Class: Metabolism > Carbohydrate metabolism

[Reactions]
  Oxaloacetate + Propanoyl-CoA <=> 2-Methylcitrate. 2-Methylcitrate + CoA <=> Propanoyl-CoA + Oxaloacetate + H2O (R00931, EC 2.3.3.5). Catalysed by 2-methylcitrate synthase: NNRS527_00855.
  2-Methylcitrate => (Z)-But-2-ene-1,2,3-tricarboxylate. 2-Methylcitrate <=> (Z)-But-2-ene-1,2,3-tricarboxylate + H2O (R04424, EC 4.2.1.79). Catalysed by 2-methylcitrate dehydratase: NNRS527_00857.
  (Z)-But-2-ene-1,2,3-tricarboxylate <=> (2S,3R)-3-Hydroxybutane-1,2,3-tricarboxylate. (2S,3R)-3-Hydroxybutane-1,2,3-tricarboxylate <=> (Z)-But-2-ene-1,2,3-tricarboxylate + H2O (R04425, EC 4.2.1.99). Catalysed by aconitate hydratase A / 2-methylisocitrate dehydratase: NNRS527_00861, NNRS527_01398.
  (2S,3R)-3-Hydroxybutane-1,2,3-tricarboxylate <=> Succinate. (2S,3R)-3-Hydroxybutane-1,2,3-tricarboxylate <=> Pyruvate + Succinate (R00409, EC 4.1.3.30). Catalysed by methylisocitrate lyase: NNRS527_00854.
  Propanoyl-CoA <=> Propionyladenylate. Propionyladenylate + CoA <=> AMP + Propanoyl-CoA (R00926, EC 6.2.1.1). Catalysed by acetyl-CoA synthetase: NNRS527_02061.
  Propionyladenylate <=> Propanoate. ATP + Propanoate <=> Diphosphate + Propionyladenylate (R01354, EC 6.2.1.1). Catalysed by acetyl-CoA synthetase: NNRS527_02061.
  Enzyme N6-(dihydrolipoyl)lysine => Enzyme N6-(lipoyl)lysine. Enzyme N6-(dihydrolipoyl)lysine + NAD+ <=> Enzyme N6-(lipoyl)lysine + NADH + H+ (R07618, EC 1.8.1.4). Catalysed by dihydrolipoyl dehydrogenase: NNRS527_00502, NNRS527_00842, NNRS527_02223.
  Propanoate <=> Propanoyl phosphate. ATP + Propanoate <=> ADP + Propanoyl phosphate (R01353, EC 2.7.2.1). Catalysed by acetate kinase: NNRS527_01022.
  Acetyl-CoA => Malonyl-CoA. ATP + Acetyl-CoA + HCO3- <=> ADP + Orthophosphate + Malonyl-CoA (R00742, EC 6.4.1.2). Catalysed by acetyl-CoA carboxylase, biotin carboxylase subunit: NNRS527_03083; acetyl-CoA carboxylase carboxyl transferase subunit alpha: NNRS527_02018; acetyl-CoA carboxylase carboxyl transferase subunit beta: NNRS527_02092; acetyl-CoA carboxylase biotin carboxyl carrier protein: NNRS527_03084.
  Succinate <=> Succinyl-CoA. ATP + Succinate + CoA <=> ADP + Orthophosphate + Succinyl-CoA (R00405, EC 6.2.1.5). Catalysed by succinyl-CoA synthetase alpha subunit: NNRS527_02187; succinyl-CoA synthetase beta subunit: NNRS527_02188.

[Compounds on the reference map, across all species]
Acetyl-CoA; Succinate; Thiamin diphosphate; Malonyl-CoA; Succinyl-CoA; beta-Alanine; Propanoyl-CoA; 2-Oxobutanoate; Glycerone phosphate; Propanoate; (S)-Lactate; 3-Oxopropanoate; (S)-Lactaldehyde; Propanal; Acrylic acid; Methylglyoxal; Propane-1,2-diol; (S)-Methylmalonyl-CoA; Propynoate; Lactoyl-CoA; Propenoyl-CoA; 3-Hydroxypropanoate; (R)-Methylmalonyl-CoA; Methylmalonate; 2-Methylcitrate; beta-Alanyl-CoA; Propanoyl phosphate; (Z)-But-2-ene-1,2,3-tricarboxylate; (2S,3R)-3-Hydroxybutane-1,2,3-tricarboxylate; Hydroxyacetone; 3-Hydroxypropionyl-CoA; Propane-1-ol; Propionyladenylate; 2-Hydroxybutanoic acid; 3-Oxopropionyl-CoA; (S)-Methylmalonate semialdehyde; Enzyme N6-(lipoyl)lysine; Enzyme N6-(dihydrolipoyl)lysine; 2-(alpha-Hydroxypropyl)thiamine diphosphate; Enzyme N6-(S-propyldihydrolipoyl)lysine; 2-Methyl-trans-aconitate

[Modules complete in this genome]
  Methylcitrate cycle (M00982)

[Related pathways]
  Glycolysis / Gluconeogenesis; Citrate cycle (TCA cycle); Glycine, serine and threonine metabolism; Cysteine and methionine metabolism; Valine, leucine and isoleucine degradation; beta-Alanine metabolism; Pyruvate metabolism; C5-Branched dibasic acid metabolism; Pantothenate and CoA biosynthesis
